One subsystem of Gut microbiome atlas model msp_0395, a genome-scale metabolic model of Brachyspira sp. CAG:700 (metagenomic species pangenome msp_0395): 162 reactions.
The model file names no subsystems; reactions are grouped by the subsystem or pathway that their identifiers have in BiGG, VMH, KEGG or MetaCyc, so a group may be only a fragment of its pathway.

reaction | equation | compartment | EC | gene rule | PMID
t_Cl | Cl- [boundary] ⇌ Cl- [cytosol] | several | - | - | -
t_Sulfate | Sulfate [boundary] ⇌ Sulfate [cytosol] | several | - | - | -
t_Cu2+ | Cu2+ [boundary] ⇌ Cu2+ [cytosol] | several | - | - | -
t_Mg | Mg [boundary] ⇌ Mg [cytosol] | several | - | - | -
t_Ca2+ | Ca2+ [boundary] ⇌ Ca2+ [cytosol] | several | - | - | -
t_NH3 | NH3 [boundary] ⇌ NH3 [cytosol] | several | - | - | -
t_H2O | H2O [boundary] ⇌ H2O [cytosol] | several | - | - | -
t_Biomass | Biomass [boundary] ⇌ Biomass [cytosol] | several | - | - | -
t_Butyrate | Butyrate [boundary] ⇌ Butyrate [cytosol] | several | - | - | -
t_D-Lactate | D-Lactate [boundary] ⇌ D-Lactate [cytosol] | several | - | - | -
t_Ethanol | Ethanol [boundary] ⇌ Ethanol [cytosol] | several | - | - | -
t_Formate | Formate [boundary] ⇌ Formate [cytosol] | several | - | - | -
t_H2 | H2 [boundary] ⇌ H2 [cytosol] | several | - | - | -
t_L-Lactate | L-Lactate [boundary] ⇌ L-Lactate [cytosol] | several | - | - | -
t_Nitrite | Nitrite [boundary] ⇌ Nitrite [cytosol] | several | - | - | -
t_Phosphate | Phosphate [boundary] ⇌ Phosphate [cytosol] | several | - | - | -
t_Propionate | Propionate [boundary] ⇌ Propionate [cytosol] | several | - | - | -
t_O2 | O2 [boundary] ⇌ O2 [cytosol] | several | - | - | -
t_D-Glucose | D-Glucose [boundary] ⇌ D-Glucose [cytosol] | several | - | - | -
t_CO2 | CO2 [boundary] ⇌ CO2 [cytosol] | several | - | - | -
t_Acetate | Acetate [boundary] ⇌ Acetate [cytosol] | several | - | - | -
t_Succinate | Succinate [boundary] ⇌ Succinate [cytosol] | several | - | - | -
t_(S,S)-2,3-Butanediol | (S,S)-2,3-Butanediol [boundary] ⇌ (S,S)-2,3-Butanediol [cytosol] | several | - | - | -
t_BDOH | BDOH [boundary] ⇌ BDOH [cytosol] | several | - | - | -
t_H2S | H2S [boundary] ⇌ H2S [cytosol] | several | - | - | -
t_Fe2 | Fe2+ [boundary] ⇌ Fe2+ [cytosol] | several | - | - | -
t_fe3 | fe3 [boundary] ⇌ fe3 [cytosol] | several | - | - | -
t_Acetaldehyde | Acetaldehyde [boundary] ⇌ Acetaldehyde [cytosol] | several | - | - | -
t_Adenosine | Adenosine [boundary] ⇌ Adenosine [cytosol] | several | - | - | -
t_AMP | AMP [boundary] ⇌ AMP [cytosol] | several | - | - | -
t_Amylotriose | Amylotriose [boundary] ⇌ Amylotriose [cytosol] | several | - | - | -
t_BIOT | BIOT [boundary] ⇌ BIOT [cytosol] | several | - | - | -
t_Choline | Choline [boundary] ⇌ Choline [cytosol] | several | - | - | -
t_Cytidine | Cytidine [boundary] ⇌ Cytidine [cytosol] | several | - | - | -
t_Cytosine | Cytosine [boundary] ⇌ Cytosine [cytosol] | several | - | - | -
t_DAlanine | D-Alanine [boundary] ⇌ D-Alanine [cytosol] | several | - | - | -
t_Deoxyadenosine | Deoxyadenosine [boundary] ⇌ Deoxyadenosine [cytosol] | several | - | - | -
t_Deoxycytidine | Deoxycytidine [boundary] ⇌ Deoxycytidine [cytosol] | several | - | - | -
t_Deoxyguanosine | Deoxyguanosine [boundary] ⇌ Deoxyguanosine [cytosol] | several | - | - | -
t_Deoxyinosine | Deoxyinosine [boundary] ⇌ Deoxyinosine [cytosol] | several | - | - | -
t_Deoxyuridine | Deoxyuridine [boundary] ⇌ Deoxyuridine [cytosol] | several | - | - | -
t_DRibose | D-Ribose [boundary] ⇌ D-Ribose [cytosol] | several | - | - | -
t_DSerine | D-Serine [boundary] ⇌ D-Serine [cytosol] | several | - | - | -
t_Glycerol | Glycerol [boundary] ⇌ Glycerol [cytosol] | several | - | - | -
t_GSH | GSH [boundary] ⇌ GSH [cytosol] | several | - | - | -
t_Guanine | Guanine [boundary] ⇌ Guanine [cytosol] | several | - | - | -
t_H2S2O3 | H2S2O3 [boundary] ⇌ H2S2O3 [cytosol] | several | - | - | -
t_Heme | Heme [boundary] ⇌ Heme [cytosol] | several | - | - | -
t_Homocysteine | Homocysteine [boundary] ⇌ Homocysteine [cytosol] | several | - | - | -
t_HYXN | HYXN [boundary] ⇌ HYXN [cytosol] | several | - | - | -
t_Inosine | Inosine [boundary] ⇌ Inosine [cytosol] | several | - | - | -
t_LACT | LACT [boundary] ⇌ LACT [cytosol] | several | - | - | -
t_LAlanine | L-Alanine [boundary] ⇌ L-Alanine [cytosol] | several | - | - | -
t_LArginine | L-Arginine [boundary] ⇌ L-Arginine [cytosol] | several | - | - | -
t_LAsparagine | L-Asparagine [boundary] ⇌ L-Asparagine [cytosol] | several | - | - | -
t_LAspartate | L-Aspartate [boundary] ⇌ L-Aspartate [cytosol] | several | - | - | -
t_LCysteine | L-Cysteine [boundary] ⇌ L-Cysteine [cytosol] | several | - | - | -
t_LGlutamate | L-Glutamate [boundary] ⇌ L-Glutamate [cytosol] | several | - | - | -
t_LGlutamine | L-Glutamine [boundary] ⇌ L-Glutamine [cytosol] | several | - | - | -
t_LHistidine | L-Histidine [boundary] ⇌ L-Histidine [cytosol] | several | - | - | -
t_LInositol | L-Inositol [boundary] ⇌ L-Inositol [cytosol] | several | - | - | -
t_LIsoleucine | L-Isoleucine [boundary] ⇌ L-Isoleucine [cytosol] | several | - | - | -
t_LLeucine | L-Leucine [boundary] ⇌ L-Leucine [cytosol] | several | - | - | -
t_LLysine | L-Lysine [boundary] ⇌ L-Lysine [cytosol] | several | - | - | -
t_LMethionine | L-Methionine [boundary] ⇌ L-Methionine [cytosol] | several | - | - | -
t_LPhenylalanine | L-Phenylalanine [boundary] ⇌ L-Phenylalanine [cytosol] | several | - | - | -
t_LThreonine | L-Threonine [boundary] ⇌ L-Threonine [cytosol] | several | - | - | -
t_LTryptophan | L-Tryptophan [boundary] ⇌ L-Tryptophan [cytosol] | several | - | - | -
t_LTyrosine | L-Tyrosine [boundary] ⇌ L-Tyrosine [cytosol] | several | - | - | -
t_LValine | L-Valine [boundary] ⇌ L-Valine [cytosol] | several | - | - | -
t_Maltose | Maltose [boundary] ⇌ Maltose [cytosol] | several | - | - | -
t_Niacin | Niacin [boundary] ⇌ Niacin [cytosol] | several | - | - | -
t_Ornithine | Ornithine [boundary] ⇌ Ornithine [cytosol] | several | - | - | -
t_PPi | PPi [boundary] ⇌ PPi [cytosol] | several | - | - | -
t_Pyridoxol | Pyridoxol [boundary] ⇌ Pyridoxol [cytosol] | several | - | - | -
t_XAN | XAN [boundary] ⇌ XAN [cytosol] | several | - | - | -
t_(R)3Hydroxybutanoate | (R)-3-Hydroxybutanoate [boundary] ⇌ (R)-3-Hydroxybutanoate [cytosol] | several | - | - | -
t_1,3Propanediol | 1,3-Propanediol [boundary] ⇌ 1,3-Propanediol [cytosol] | several | - | - | -
t_5Deoxyadenosine | 5'-Deoxyadenosine [boundary] ⇌ 5'-Deoxyadenosine [cytosol] | several | - | - | -
t_Acetoacetate | Acetoacetate [boundary] ⇌ Acetoacetate [cytosol] | several | - | - | -
t_BET | BET [boundary] ⇌ BET [cytosol] | several | - | - | -
t_Carnosine | Carnosine [boundary] ⇌ Carnosine [cytosol] | several | - | - | -
t_Citrate | Citrate [boundary] ⇌ Citrate [cytosol] | several | - | - | -
t_CysGly | Cys-Gly [boundary] ⇌ Cys-Gly [cytosol] | several | - | - | -
t_Glycine | Glycine [boundary] ⇌ Glycine [cytosol] | several | - | - | -
t_Glycolaldehyde | Glycolaldehyde [boundary] ⇌ Glycolaldehyde [cytosol] | several | - | - | -
t_LProline | L-Proline [boundary] ⇌ L-Proline [cytosol] | several | - | - | -
t_Maltohexaose | Maltohexaose [boundary] ⇌ Maltohexaose [cytosol] | several | - | - | -
t_Methanol | Methanol [boundary] ⇌ Methanol [cytosol] | several | - | - | -
t_NAcetylDglucosamine | N-Acetyl-D-glucosamine [boundary] ⇌ N-Acetyl-D-glucosamine [cytosol] | several | - | - | -
t_PM | PM [boundary] ⇌ PM [cytosol] | several | - | - | -
t_Putrescine | Putrescine [boundary] ⇌ Putrescine [cytosol] | several | - | - | -
t_Pyridoxal | Pyridoxal [boundary] ⇌ Pyridoxal [cytosol] | several | - | - | -
t_Riboflavin | Riboflavin [boundary] ⇌ Riboflavin [cytosol] | several | - | - | -
t_Salicin | Salicin [boundary] ⇌ Salicin [cytosol] | several | - | - | -
t_Sorbitol | Sorbitol [boundary] ⇌ Sorbitol [cytosol] | several | - | - | -
t_Spermidine | Spermidine [boundary] ⇌ Spermidine [cytosol] | several | - | - | -
t_Sucrose | Sucrose [boundary] ⇌ Sucrose [cytosol] | several | - | - | -
t_Taurine | Taurine [boundary] ⇌ Taurine [cytosol] | several | - | - | -
t_Thiamin | Thiamin [boundary] ⇌ Thiamin [cytosol] | several | - | - | -
t_Thyminose | Thyminose [boundary] ⇌ Thyminose [cytosol] | several | - | - | -
t_TRHL | TRHL [boundary] ⇌ TRHL [cytosol] | several | - | - | -
t_Uracil | Uracil [boundary] ⇌ Uracil [cytosol] | several | - | - | -
t_Uridine | Uridine [boundary] ⇌ Uridine [cytosol] | several | - | - | -
t_Ursin | Ursin [boundary] ⇌ Ursin [cytosol] | several | - | - | -
t_Mn2+ | Mn2+ [boundary] ⇌ Mn2+ [cytosol] | several | - | - | -
t_Formaldehyde | Formaldehyde [boundary] ⇌ Formaldehyde [cytosol] | several | - | - | -
t_Fumarate | Fumarate [boundary] ⇌ Fumarate [cytosol] | several | - | - | -
t_Oxidized glutathione | Oxidized glutathione [boundary] ⇌ Oxidized glutathione [cytosol] | several | - | - | -
t_Adenine | Adenine [boundary] ⇌ Adenine [cytosol] | several | - | - | -
t_Nicotinamide | Nicotinamide [boundary] ⇌ Nicotinamide [cytosol] | several | - | - | -
t_4-Hydroxybenzoate | 4-Hydroxybenzoate [boundary] ⇌ 4-Hydroxybenzoate [cytosol] | several | - | - | -
t_Co2+ | Co2+ [boundary] ⇌ Co2+ [cytosol] | several | - | - | -
t_D-Arabinose | D-Arabinose [boundary] ⇌ D-Arabinose [cytosol] | several | - | - | -
t_D-Glutamate | D-Glutamate [boundary] ⇌ D-Glutamate [cytosol] | several | - | - | -
t_Nitrate | Nitrate [boundary] ⇌ Nitrate [cytosol] | several | - | - | -
t_Chorismate | Chorismate [boundary] ⇌ Chorismate [cytosol] | several | - | - | -
t_Folate | Folate [boundary] ⇌ Folate [cytosol] | several | - | - | -
t_N-Acetyl-D-mannosamine | N-Acetyl-D-mannosamine [boundary] ⇌ N-Acetyl-D-mannosamine [cytosol] | several | - | - | -
t_Siroheme | Siroheme [boundary] ⇌ Siroheme [cytosol] | several | - | - | -
t_Selenate | Selenate [boundary] ⇌ Selenate [cytosol] | several | - | - | -
t_Menaquinone 7 | Menaquinone 7 [boundary] ⇌ Menaquinone 7 [cytosol] | several | - | - | -
NADH dehydrogenase (menaquinone-7 & 4 protons) | NADH [cytosol] + 5 H+ [cytosol] + Menaquinone 7 [cytosol] → NAD [cytosol] + mql7 [cytosol] + 4 H+ [extracellularC] | several | 1.6.5.3 | - | -
NADH dehydrogenase (Menaquinone 7 & 2 protons) | NADH [cytosol] + 3 H+ [cytosol] + Menaquinone 7 [cytosol] → NAD [cytosol] + mql7 [cytosol] + 2 H+ [extracellularC] | several | - | - | -
t_2-Demethylmenaquinone 8 | 2-Demethylmenaquinone 8 [boundary] ⇌ 2-Demethylmenaquinone 8 [cytosol] | several | - | - | -
NADH dehydrogenase (demethylmenaquinone-8 & 3 protons) (periplasm) | NADH [cytosol] + 2-Demethylmenaquinone 8 [cytosol] + H+ [extracellularC] → NAD [cytosol] + 2-Demethylmenaquinol 8 [cytosol] | several | 1.6.5.3 | - | -
NADH dehydrogenase (demethylmenaquinone-8 & 2.8 protons) | NADH [cytosol] + 3.8 H+ [cytosol] + 2-Demethylmenaquinone 8 [cytosol] → NAD [cytosol] + 2-Demethylmenaquinol 8 [cytosol] + 2.8 H+ [extracellularC] | several | 1.6.5.3 | - | -
t_Menaquinone 8 | Menaquinone 8 [boundary] ⇌ Menaquinone 8 [cytosol] | several | - | - | -
NADH dehydrogenase (menaquinone-8 & 3 protons) (periplasm) | NADH [cytosol] + 4 H+ [cytosol] + Menaquinone 8 [cytosol] → NAD [cytosol] + Menaquinol 8 [cytosol] + 3 H+ [extracellularC] | several | 1.6.5.3 | - | -
NADH dehydrogenase (menaquinone-8 & 2 protons) | NADH [cytosol] + 3 H+ [cytosol] + Menaquinone 8 [cytosol] → NAD [cytosol] + Menaquinol 8 [cytosol] + 2 H+ [extracellularC] | several | 1.6.5.3 | - | -
t_Ubiquinone-8 | Ubiquinone-8 [boundary] ⇌ Ubiquinone-8 [cytosol] | several | - | - | -
t_2-Oxobutyrate | 2-Oxobutyrate [boundary] ⇌ 2-Oxobutyrate [cytosol] | several | - | - | -
t_3MOP | 3MOP [boundary] ⇌ 3MOP [cytosol] | several | - | - | -
t_Neu5Ac | Neu5Ac [boundary] ⇌ Neu5Ac [cytosol] | several | - | - | -
t_Glycerol-3-phosphate | Glycerol-3-phosphate [boundary] ⇌ Glycerol-3-phosphate [cytosol] | several | - | - | -
t_H+ | H+ [boundary] ⇌ H+ [cytosol] | several | - | - | -
t_indol | indol [boundary] ⇌ indol [cytosol] | several | - | - | -
t_Nicotinamide ribonucleotide | Nicotinamide ribonucleotide [boundary] ⇌ Nicotinamide ribonucleotide [cytosol] | several | - | - | -
t_PAN | PAN [boundary] ⇌ PAN [cytosol] | several | - | - | -
t_Pyridoxal phosphate | Pyridoxal phosphate [boundary] ⇌ Pyridoxal phosphate [cytosol] | several | - | - | -
t_Zn2+ | Zn2+ [boundary] ⇌ Zn2+ [cytosol] | several | - | - | -
t_meso-2,6-Diaminopimelate | meso-2,6-Diaminopimelate [boundary] ⇌ meso-2,6-Diaminopimelate [cytosol] | several | - | - | -
t_L-Serine | L-Serine [boundary] ⇌ L-Serine [cytosol] | several | - | - | -
t_D-Fructose | D-Fructose [boundary] ⇌ D-Fructose [cytosol] | several | - | - | -
t_D-Mannose | D-Mannose [boundary] ⇌ D-Mannose [cytosol] | several | - | - | -
t_D-Mannitol | D-Mannitol [boundary] ⇌ D-Mannitol [cytosol] | several | - | - | -
t_beta D-Galactose | beta D-Galactose [boundary] ⇌ beta D-Galactose [cytosol] | several | - | - | -
t_L-Fucose | L-Fucose [boundary] ⇌ L-Fucose [cytosol] | several | - | - | -
t_Starch | Starch [boundary] ⇌ Starch [cytosol] | several | - | - | -
t_octanoate | octanoate [boundary] ⇌ octanoate [cytosol] | several | - | - | -
t_Melibiose | Melibiose [boundary] ⇌ Melibiose [cytosol] | several | - | - | -
t_Amylose | Amylose [boundary] ⇌ Amylose [cytosol] | several | - | - | -
t_Raffinose_Melitose | Melitose [boundary] ⇌ Melitose [cytosol] | several | - | - | -
t_Isovaleric_acid | Isovaleric acid [boundary] ⇌ Isovaleric acid [cytosol] | several | - | - | -
t_H2O2 | H2O2 [boundary] ⇌ H2O2 [cytosol] | several | - | - | -
t_Nitric_oxide | NO [boundary] ⇌ NO [cytosol] | several | - | - | -
NADH dehydrogenase (ubiquinone-8 & 3 protons) (periplasm) | NADH [cytosol] + 4 H+ [cytosol] + Ubiquinone-8 [cytosol] → NAD [cytosol] + Ubiquinol-8 [cytosol] + 3 H+ [extracellularC] | several | 1.6.5.3 | - | -
NADH:ubiquinone oxidoreductase | QH2 [cytosol] → Q [cytosol] + 2 H+ [extracellularC] | several | 1.6.5.3, 1.6.99.3 | - | -
NADH dehydrogenase (ubiquinone-8 & 4 protons) | NADH [cytosol] + 5 H+ [cytosol] + Ubiquinone-8 [cytosol] → NAD [cytosol] + Ubiquinol-8 [cytosol] + 4 H+ [extracellularC] | several | 1.6.5.3 | - | -
NADH dehydrogenase (methylmenaquinone-7 & 4 protons) | NADH [cytosol] + 5 H+ [cytosol] + methylmenaquinone 7 [cytosol] → NAD [cytosol] + methymenaquinol 7 [cytosol] + 4 H+ [extracellularC] | several | 1.6.5.3 | - | -
NADH dehydrogenase (ubiquinone-8 & 3.5 protons) | NADH [cytosol] + 4.5 H+ [cytosol] + Ubiquinone-8 [cytosol] → NAD [cytosol] + Ubiquinol-8 [cytosol] + 3.5 H+ [extracellularC] | several | 1.6.5.3 | - | -
t_Sulfite | Sulfite [boundary] ⇌ Sulfite [cytosol] | several | - | - | -

Subsystem: Transport